Organism: Maribrevibacterium harenarium. Proteins placed by automatic annotation (unreviewed entries).

Sub-pathway: prephenate from chorismate
Step 1 of 1: chorismate mutase (EC 5.4.99.5); prephenate dehydratase (EC 4.2.1.51). Genes: pheA (FJM67_12950, A0A501WGM9)
  chorismate = prephenate [RHEA:13897]
  prephenate + H(+) = 3-phenylpyruvate + CO2 + H2O [RHEA:21648]

Pathway: prephenate biosynthesis (metabolic intermediate biosynthesis) in Maribrevibacterium harenarium.
